Organism: Nicotiana tomentosiformis
Source: PlantRegMap (part 1 of 2)

Genes with the motif in their promoter (2022):
LOC104104294, LOC104096055, LOC104107054, LOC104091856, LOC104088833, LOC104120846, LOC104093800, LOC104093715, LOC104121031, LOC104102971, LOC104098303, LOC104109695, LOC104110044, LOC104106981, LOC104100113, LOC104112817, LOC104121675, LOC104118315, LOC104109719, LOC104085655, LOC104087227, LOC104118412, LOC104088814, LOC104100480, LOC104088970,
LOC104117152, LOC104099525, LOC104103534, LOC104116915, LOC104091650, LOC104107101, LOC104121086, LOC104090418, LOC104120125, LOC104101495, LOC104105626, LOC104110735, LOC104109748, LOC104095235, LOC104093407, LOC104119557, TRNAC-GCA, LOC104105552, LOC104107795, LOC104096931, LOC104112512, LOC104109841, LOC104115335, LOC104089679, TRNAI-AAU,
LOC104092481, LOC104099465, LOC104119178, LOC104104929, LOC104106577, LOC104089925, LOC104120795, LOC104116355, LOC104085277, LOC104107566, LOC104110234, LOC104105813, LOC104102082, LOC104091039, LOC104108447, LOC104111029, TRNAQ-CUG, LOC104097755, LOC104110802, LOC104110946, LOC104093389, LOC104117714, LOC104084791, LOC104117146, LOC104108276,
LOC104093465, LOC104113900, LOC104099671, LOC104120936, LOC104092366, LOC104120666, LOC104097011, LOC104091359, LOC104103903, LOC104094865, LOC104087265, LOC104120284, LOC104101067, LOC104097504, LOC104120978, LOC104121285, LOC104110229, LOC104105782, LOC104093052, LOC104097720, LOC104091707, LOC104120208, LOC104104870, LOC104105075, LOC104112435,
LOC104116004, LOC104087755, LOC104090080, LOC104093572, LOC104104753, LOC104117682, LOC104114186, LOC104091236, LOC104103203, LOC104105003, LOC104116153, LOC104113106, LOC104108742, LOC104100107, LOC104117283, LOC104113631, LOC104092083, LOC104088998, LOC104099386, LOC104100672, LOC104103776, LOC104102433, LOC104118260, LOC104120583, LOC104095942,
LOC104095635, LOC104100302, LOC104113018, LOC104107116, LOC104096061, LOC104119102, LOC104103598, LOC104094954, LOC104105158, LOC104087357, LOC104096642, LOC104115532, LOC104084816, LOC104094752, LOC104092837, LOC104114572, LOC104084670, LOC104108374, LOC104088695, LOC104105262, LOC104095707, LOC104104431, LOC104096331, LOC104111558, LOC104111791,
LOC104089196, LOC104100795, LOC104104952, LOC104098453, LOC104095404, LOC104096267, LOC104092347, LOC104102170, LOC104099651, LOC104119753, LOC104087311, LOC104107772, LOC104087962, LOC104096491, LOC104088887, TRNAK-UUU, LOC104106900, LOC104099301, LOC104090949, LOC104102361, LOC104090950, LOC104092513, LOC104091456, LOC104113123, LOC104100348,
LOC104089527, LOC104109082, LOC104113215, LOC104113913, LOC104115647, LOC104112602, LOC104087690, LOC104117322, LOC104096132, LOC104091893, LOC104106191, LOC104113403, LOC104097908, LOC104104657, LOC104101585, LOC104121145, LOC104111345, LOC104106756, LOC104084784, LOC104113655, LOC104104435, LOC104118026, LOC104116855, LOC104089966, LOC104101279,
LOC104095412, LOC104110346, LOC104098454, LOC104116904, TRNAR-CCG, LOC104119008, LOC104089119, LOC104118857, LOC104089933, LOC104090259, LOC104094290, LOC104119678, LOC104103781, LOC104106814, LOC104101137, LOC104102238, LOC104088188, LOC104117474, LOC104111088, LOC104114152, LOC104118831, LOC104112597, LOC104091293, LOC104119664, LOC104107218,
LOC104111834, LOC104100142, LOC104088685, LOC104088383, LOC104121138, LOC104112518, LOC104116013, LOC104090067, LOC104088116, LOC104086686, LOC104084946, LOC104102594, LOC104106664, LOC104085325, LOC104112414, LOC104085158, LOC104084639, LOC104093126, LOC104105910, TRNAM-CAU, LOC104107423, LOC104104924, LOC104106133, LOC104114271, LOC104107011,
LOC104119254, LOC104113944, LOC104102201, LOC104101760, LOC104097076, LOC104087443, LOC104114803, LOC104096851, LOC104116912, LOC104119428, LOC104097946, LOC104100440, LOC104093278, LOC104088359, LOC104108423, LOC104102961, LOC104112825, LOC104092358, LOC104095843, LOC104102242, LOC104116102, LOC104120872, LOC104111975, LOC104100929, LOC104115062,
LOC104089402, LOC104109268, LOC104119985, LOC104104745, LOC104089479, LOC104095662, LOC104098909, LOC104111962, LOC104101562, LOC104087681, LOC104091600, LOC104107839, LOC104102466, LOC104103959, LOC104086577, LOC104085940, LOC104112446, LOC104108916, LOC104095574, LOC104118189, LOC104085785, LOC104090924, LOC104091269, LOC104102318, LOC104103712,
LOC104098331, LOC104115426, LOC104108970, LOC104099807, LOC104109261, LOC104117141, LOC104121037, LOC104094885, LOC104095232, LOC104121555, LOC104098432, LOC104109127, LOC104098719, LOC104095355, LOC104105824, LOC104113694, LOC104101004, LOC104085635, LOC104120469, LOC104093155, LOC104109288, LOC104108385, ycf3, LOC104095638, LOC104116766,
LOC104105286, LOC104096228, LOC104105679, LOC104116632, LOC104090590, LOC104108475, LOC104115111, LOC104093868, LOC104113048, LOC104120584, LOC104098930, LOC104112372, LOC104108094, LOC104085709, LOC104092729, LOC104101834, LOC104088848, LOC104094172, LOC104113153, LOC104089010, LOC104095343, LOC104117600, LOC104086557, LOC104107320, LOC104092813,
LOC104109304, LOC104086593, LOC104118888, LOC104106307, LOC104120029, LOC104120454, LOC104087622, LOC104097303, LOC104118268, LOC104114496, LOC104109064, LOC104089153, LOC104111073, LOC104120574, LOC104121387, LOC104105347, LOC104119631, LOC104099189, LOC104116292, LOC104112476, LOC104097336, LOC104106643, LOC104119414, LOC104105616, LOC104109380,
LOC104089345, LOC104090994, LOC104099955, TRNAA-AGC, LOC104087519, LOC104091252, LOC104098531, LOC104109305, LOC104111631, LOC104097573, LOC104109563, LOC104113802, LOC104110642, LOC104084879, LOC104097838, LOC104093382, LOC104115273, LOC104107121, LOC104115809, LOC104085139, LOC104107087, LOC104085882, LOC104089704, LOC104121266, LOC104111820,
LOC104107641, LOC104114377, LOC104096730, LOC104101546, LOC104087244, LOC104097273, LOC104121497, LOC104085340, LOC104115855, LOC104118628, LOC104087764, LOC104100609, LOC104101051, LOC104089568, LOC104120000, LOC104094112, LOC104106966, LOC104106024, LOC104117785, LOC104085758, LOC104097892, LOC104086640, LOC104096287, LOC104111634, LOC104108106,
LOC104098198, LOC104099194, LOC104104798, LOC104109656, LOC104104581, LOC104100359, LOC104113183, LOC104107452, LOC104114303, LOC104093233, LOC104115056, LOC104107674, LOC104091502, LOC104103857, LOC104099309, LOC104103914, LOC104099603, LOC104093571, LOC104093709, LOC104107073, LOC104119423, LOC104118619, LOC104098141, LOC104103962, LOC104110487,
LOC104112572, LOC104093747, LOC104112963, LOC104091585, LOC104085869, LOC104090095, LOC104111489, LOC104114091, LOC104119500, LOC104115583, LOC104089987, LOC104085466, LOC104108646, LOC104089440, LOC104109960, LOC104118658, LOC104107497, LOC104086671, LOC104092530, LOC104095485, LOC104120264, LOC104106187, LOC104102597, LOC104103943, LOC104094769,
LOC104088746, LOC104091686, LOC104105326, LOC104100339, LOC104085953, LOC104089519, LOC104085947, LOC104098083, LOC104105989, LOC104095793, rpl22, LOC104114308, LOC104091345, LOC104113642, LOC104111768, LOC104086567, LOC104097455, LOC104101208, LOC104111406, LOC104097643, LOC104087710, LOC104120243, LOC104114911, LOC104103049, LOC104111919,
LOC104113603, LOC104087264, LOC104108437, LOC104115247, LOC104119206, LOC104109835, LOC104116567, LOC104121241, LOC104103225, LOC104115323, LOC104108402, LOC104086646, LOC104107605, LOC104098160, LOC104104273, LOC104096154, LOC104094694, LOC104090279, LOC104088468, LOC104105137, LOC104085057, LOC104119945, LOC104089700, LOC104116577, LOC104091766,
LOC104101641, LOC104102306, LOC104088455, LOC104109340, LOC104119573, LOC104094167, LOC104116394, LOC104113163, LOC104092339, LOC104100416, LOC104106713, LOC104115196, LOC104099714, LOC104089467, LOC104090916, LOC104093544, LOC104097577, LOC104088864, LOC104088059, LOC104096376, LOC104091956, LOC104111944, LOC104104059, LOC104115427, LOC104102854,
LOC104099834, LOC104085153, LOC104117095, LOC104091008, LOC104093245, LOC104100932, LOC104096005, LOC104116361, LOC104106792, LOC104118541, LOC104095974, LOC104092156, LOC104089947, LOC104103801, LOC104116286, LOC104111459, LOC104108895, LOC104098668, LOC104107069, LOC104098910, LOC104101143, LOC104089557, LOC104094654, LOC104102133, LOC104119324,
LOC104098542, LOC104099787, LOC104094960, LOC104087721, LOC104087715, LOC104094686, LOC104095675, LOC104115387, LOC104119925, LOC104087328, LOC104115206, LOC104104127, LOC104091920, LOC104111050, LOC104109791, LOC104088801, LOC104091839, LOC104091763, LOC104092246, LOC104103159, LOC104110941, LOC104117053, LOC104093897, LOC104097144, LOC104100266,
LOC104110580, LOC104097879, LOC104094129, LOC104104181, LOC104113463, LOC104101457, LOC104117895, LOC104106123, LOC104106665, LOC104089267, LOC104098026, LOC104111289, LOC104100759, LOC104111265, LOC104115671, LOC104093692, LOC104092927, LOC104103927, LOC104119350, LOC104118750, LOC104085083, LOC104111674, LOC104102091, LOC104120849, LOC104110766,
LOC104100859, LOC104119730, LOC104085632, LOC104098306, LOC104093932, LOC104102173, LOC104112537, LOC104084569, LOC104106031, LOC104104014, LOC104121454, LOC104098999, LOC104113245, LOC104092480, LOC104104652, LOC104108950, LOC104106633, LOC104087593, LOC104112283, LOC104114625, LOC104087973, LOC104088149, LOC104086390, LOC104087669, LOC104088541,
LOC104115890, LOC104091526, LOC104098685, LOC104113558, LOC104101881, LOC104110756, LOC104118090, TRNAG-UCC, LOC104115108, LOC104103938, LOC104088189, LOC104114772, TRNAA-UGC, LOC104104451, LOC104084719, LOC104102514, LOC104113667, LOC104103274, LOC104119370, LOC104102828, LOC104107383, LOC104094666, LOC104106366, LOC104090191, LOC104119940,
LOC104105836, LOC104116387, LOC104116457, LOC104096852, LOC104106523, LOC104113044, LOC104114852, LOC104114699, LOC104087502, LOC104099488, LOC104106857, LOC104119532, LOC104085965, LOC104110672, LOC104103820, LOC104095571, LOC104099017, LOC104089901, LOC104118551, LOC104085224, LOC104110507, LOC104085939, LOC104114413, LOC104098085, LOC104120585,
LOC104109894, LOC104095682, LOC104099643, LOC104095745, LOC104104527, LOC104096644, LOC104102216, LOC104115971, LOC104084770, LOC104098320, LOC104088094, LOC104095273, LOC104110704, LOC104108021, LOC104120242, LOC104117655, LOC104112531, LOC104096278, LOC104106863, LOC104103973, LOC104109432, LOC104115299, LOC104112711, LOC104096767, LOC104117577,
LOC104092469, LOC104119251, LOC104119338, LOC104088881, LOC104114295, LOC104097694, LOC104111593, LOC104100138, LOC104111493, LOC104087062, LOC104111621, LOC104094699, LOC104092106, LOC104117638, LOC104109105, LOC104117105, LOC104100794, LOC104093269, LOC104118647, LOC104115076, LOC104087522, LOC104109555, LOC104084528, LOC104091288, LOC104087938,
LOC104094568, LOC104113836, LOC104088060, LOC104094933, LOC104110186, LOC104107104, LOC104086822, LOC104111858, LOC104093678, LOC104105189, LOC104087405, LOC104108159, LOC104106226, LOC104095260, LOC104092962, LOC104120993, LOC104109934, LOC104113912, LOC104090835, LOC104103845, LOC104106001, LOC104114521, LOC104109701, LOC104113491, LOC104085275,
LOC104100801, LOC104107232, LOC104117192, LOC104103769, LOC104090939, LOC104096900, LOC104093685, LOC104097461, LOC104114679, LOC104085334, LOC104101618, LOC104091425, LOC104086747, LOC104104084, LOC104111388, LOC104115024, LOC104098883, LOC104102931, LOC104100916, LOC104103464, LOC104098082, LOC104094941, LOC104097913, LOC104117621, LOC104114219,
LOC104095041, LOC104113556, LOC104120309, LOC104120107, LOC104102662, LOC104104787, LOC104098401, LOC104105422, LOC104102210, LOC104099065, LOC104115241, LOC104091773, LOC104110709, LOC104118855, LOC104098785, LOC104101897, LOC104086126, LOC104086005, LOC104118977, LOC104118988, LOC104100587, LOC104095520, LOC104086820, LOC104107601, LOC104109547,
LOC104088871, LOC104118951, LOC104104343, LOC104118457, LOC104091574, LOC104120525, LOC104111700, LOC104088658, LOC104121246, LOC104116648, LOC104087836, LOC104105562, LOC104104839, LOC104110916, LOC104108652, LOC104094425, LOC104085417, LOC104114817, LOC104104191, LOC104117742, LOC104097979, LOC104109821, LOC104118294, LOC104100215, LOC104102945,
LOC104117813, LOC104112359, LOC104087090, LOC104091458, LOC104095222, LOC104094932, LOC104102718, LOC104118601, LOC104102577, LOC104092810, LOC104105323, LOC104111179, LOC104116511, LOC104086992, LOC104117759, LOC104098407, LOC104094904, LOC104118925, LOC104097451, LOC104118949, LOC104110629, LOC104088647, LOC104118078, LOC104112030, LOC104089951,
LOC104106795, LOC104118259, LOC104089609, LOC104108240, LOC104110939, LOC104115441, LOC104096678, LOC104086534, LOC104092160, LOC104102730, LOC104110342, LOC104101718, LOC104097968, LOC104111155, LOC104088470, LOC104106194, LOC104090615, LOC104098359, LOC104099470, LOC104098603, LOC104118975, LOC104101501, LOC104097293, LOC104103416, LOC104118300,
LOC104098946, LOC104087996, LOC104117982, LOC104112349, LOC104118107, LOC104098497, LOC104108825, LOC104110556, LOC104101630, LOC104118126, LOC104114020, LOC104110464, LOC104092447, LOC104098483, LOC104102337, LOC104100631, LOC104120115, TRNAV-CAC, LOC104111625, LOC104112474, LOC104099089, LOC104107096, LOC104104939, LOC104093184, LOC104104138,
LOC104113227, LOC104116012, LOC104109221, LOC104102058, LOC104097939, LOC104121278, LOC104102151, LOC104095769, LOC104107305, LOC104113583, LOC104117421, LOC104116791, LOC104112365, LOC104116079, LOC104088586, LOC104114664, LOC104090761, LOC104115395, LOC104091091, LOC104119632, LOC104088150, LOC104120943, LOC104100888, LOC104093290, LOC104090078,
LOC104107822, LOC104095275, LOC104087559, LOC104119097, LOC104107504, LOC104113768, LOC104110225, LOC104096847, LOC104120697, LOC104090130, LOC104121081, LOC104095640, LOC104108544, TRNAY-GUA, LOC104095561, LOC104113174, LOC104084783, LOC104088411, LOC104099709, LOC104098327, LOC104118481, LOC104102801, LOC104094538, LOC104107182, LOC104086314,
LOC104091715, LOC104109366, LOC104101131, LOC104099015, LOC104116259, LOC104091407, LOC104100776, LOC104098261, LOC104112538, LOC104116484, LOC104119285, LOC104108100, TRNAT-AGU, LOC104098479, LOC104104214, LOC104092194, LOC104092380, LOC104087075, LOC104089439, LOC104106242, LOC104091402, LOC104092877, LOC104112095, LOC104104634, LOC104108698,
LOC104106029, LOC104092334, LOC104096875, LOC104120399, LOC104113906, LOC104110422, LOC104094350, LOC104085134, LOC104103320, LOC104099768, LOC104118450, LOC104104667, LOC104107164, LOC104112996, LOC104121523, LOC104119660, LOC104121038, LOC104104669, LOC104106362, LOC104105191, LOC104117127, LOC104094992, LOC104108868, LOC104101259, LOC104084659

Regulon: LOC104087464 targets
